7-cyano-7-deazaguanine biosynthesis in Paenibacillus validus

Class: Purine metabolism. Proteins placed by automatic annotation (unreviewed entries).

Member: 6-carboxytetrahydropterin synthase (EC 4.1.2.50). Genes: GNP93_06885 (A0A7X3CRM7), queD (GNP93_26180, A0A7X3CVR8)
  7,8-dihydroneopterin 3'-triphosphate + H2O = 6-carboxy-5,6,7,8-tetrahydropterin + triphosphate + acetaldehyde + 2 H(+) [RHEA:27966]
Member: 7-carboxy-7-deazaguanine synthase (EC 4.3.99.3). Genes: queE (GNP93_26175, A0A7X3CUN4)
  6-carboxy-5,6,7,8-tetrahydropterin + H(+) = 7-carboxy-7-carbaguanine + NH4(+) [RHEA:27974]
Member: 7-cyano-7-deazaguanine synthase (EC 6.3.4.20). Genes: queC (GNP93_26170, A0A7X3CWD7)
  7-carboxy-7-carbaguanine + NH4(+) + 2 ATP = 7-cyano-7-carbaguanine + 2 AMP + 2 diphosphate + 2 H(+) [RHEA:27982]
